A KEGG organism pathway
Organism: Polaribacter cellanae (Prokaryotes > Bacteria > Bacteroidota > Polaribacter)
Projected from a reference pathway through KEGG orthologs, so not all of it need apply to this organism.
Only part of this genome's gene assignments is listed here.

Reactions
* UDP-N-acetyl-alpha-D-glucosamine => UDP-N-acetyl-3-(1-carboxyvinyl)-D-glucosamine. Phosphoenolpyruvate + UDP-N-acetyl-alpha-D-glucosamine <=> UDP-N-acetyl-3-(1-carboxyvinyl)-D-glucosamine + Orthophosphate (R00660, EC 2.5.1.7). Catalysed by UDP-N-acetylglucosamine 1-carboxyvinyltransferase: murA (J3359_02690).
* UDP-N-acetyl-3-(1-carboxyvinyl)-D-glucosamine => UDP-N-acetylmuramate. UDP-N-acetylmuramate + NAD+ <=> UDP-N-acetyl-3-(1-carboxyvinyl)-D-glucosamine + NADH + H+ (R03191, EC 1.3.1.98). Catalysed by UDP-N-acetylmuramate dehydrogenase: murB (J3359_01040).
* UDP-N-acetylmuramate => UDP-N-acetylmuramoyl-L-alanine. ATP + UDP-N-acetylmuramate + L-Alanine <=> ADP + Orthophosphate + UDP-N-acetylmuramoyl-L-alanine (R03193, EC 6.3.2.8). Catalysed by UDP-N-acetylmuramate--alanine ligase: J3359_15230.
* UDP-N-acetylmuramoyl-L-alanine => UDP-N-acetylmuramoyl-L-alanyl-D-glutamate. ATP + UDP-N-acetylmuramoyl-L-alanine + D-Glutamate <=> ADP + Orthophosphate + UDP-N-acetylmuramoyl-L-alanyl-D-glutamate (R02783, EC 6.3.2.9). Catalysed by UDP-N-acetylmuramoylalanine--D-glutamate ligase: murD (J3359_15215).
* UDP-N-acetylmuramoyl-L-alanyl-gamma-D-glutamyl-L-lysine + D-Alanyl-D-alanine => UDPMurNAc(oyl-L-Ala-D-gamma-Glu-L-Lys-D-Ala-D-Ala). ATP + UDP-N-acetylmuramoyl-L-alanyl-gamma-D-glutamyl-L-lysine + D-Alanyl-D-alanine <=> ADP + Orthophosphate + UDPMurNAc(oyl-L-Ala-D-gamma-Glu-L-Lys-D-Ala-D-Ala) (R04573, EC 6.3.2.10). Catalysed by UDP-N-acetylmuramoyl-tripeptide--D-alanyl-D-alanine ligase: J3359_17330.
* UDPMurNAc(oyl-L-Ala-D-gamma-Glu-L-Lys-D-Ala-D-Ala) + di-trans,poly-cis-Undecaprenyl phosphate => MurAc(oyl-L-Ala-D-gamma-Glu-L-Lys-D-Ala-D-Ala)-diphospho-undecaprenol. UDPMurNAc(oyl-L-Ala-D-gamma-Glu-L-Lys-D-Ala-D-Ala) + di-trans,poly-cis-Undecaprenyl phosphate <=> UMP + MurAc(oyl-L-Ala-D-gamma-Glu-L-Lys-D-Ala-D-Ala)-diphospho-undecaprenol (R05629, EC 2.7.8.13). Catalysed by phospho-N-acetylmuramoyl-pentapeptide-transferase: J3359_15210.
* MurAc(oyl-L-Ala-D-gamma-Glu-L-Lys-D-Ala-D-Ala)-diphospho-undecaprenol => Undecaprenyl-diphospho-N-acetylmuramoyl-(N-acetylglucosamine)-L-alanyl-gamma-D-glutamyl-L-lysyl-D-alanyl-D-alanine. MurAc(oyl-L-Ala-D-gamma-Glu-L-Lys-D-Ala-D-Ala)-diphospho-undecaprenol + UDP-N-acetyl-alpha-D-glucosamine <=> Undecaprenyl-diphospho-N-acetylmuramoyl-(N-acetylglucosamine)-L-alanyl-gamma-D-glutamyl-L-lysyl-D-alanyl-D-alanine + UDP (R05662, EC 2.4.1.227). Catalysed by UDP-N-acetylglucosamine--N-acetylmuramyl-(pentapeptide) pyrophosphoryl-undecaprenol N-acetylglucosamine transferase: murG (J3359_15225).
* UDP-N-acetylmuramoyl-L-alanyl-D-glutamate => UDP-N-acetylmuramoyl-L-alanyl-gamma-D-glutamyl-meso-2,6-diaminopimelate. ATP + UDP-N-acetylmuramoyl-L-alanyl-D-glutamate + meso-2,6-Diaminoheptanedioate <=> ADP + Orthophosphate + UDP-N-acetylmuramoyl-L-alanyl-gamma-D-glutamyl-meso-2,6-diaminopimelate (R02788, EC 6.3.2.13). Catalysed by UDP-N-acetylmuramoyl-L-alanyl-D-glutamate--2,6-diaminopimelate ligase: J3359_15205.
* UDP-N-acetylmuramoyl-L-alanyl-gamma-D-glutamyl-meso-2,6-diaminopimelate + D-Alanyl-D-alanine => UDP-N-acetylmuramoyl-L-alanyl-D-glutamyl-6-carboxy-L-lysyl-D-alanyl-D-alanine. ATP + UDP-N-acetylmuramoyl-L-alanyl-gamma-D-glutamyl-meso-2,6-diaminopimelate + D-Alanyl-D-alanine <=> ADP + Orthophosphate + UDP-N-acetylmuramoyl-L-alanyl-D-glutamyl-6-carboxy-L-lysyl-D-alanyl-D-alanine (R04617, EC 6.3.2.10). Catalysed by UDP-N-acetylmuramoyl-tripeptide--D-alanyl-D-alanine ligase: J3359_17330.
* UDP-N-acetylmuramoyl-L-alanyl-D-glutamyl-6-carboxy-L-lysyl-D-alanyl-D-alanine + di-trans,poly-cis-Undecaprenyl phosphate => Undecaprenyl-diphospho-N-acetylmuramoyl-L-alanyl-D-glutamyl-meso-2,6-diaminopimeloyl-D-alanyl-D-alanine. UDP-N-acetylmuramoyl-L-alanyl-D-glutamyl-6-carboxy-L-lysyl-D-alanyl-D-alanine + di-trans,poly-cis-Undecaprenyl phosphate <=> UMP + Undecaprenyl-diphospho-N-acetylmuramoyl-L-alanyl-D-glutamyl-meso-2,6-diaminopimeloyl-D-alanyl-D-alanine (R05630, EC 2.7.8.13). Catalysed by phospho-N-acetylmuramoyl-pentapeptide-transferase: J3359_15210.
* Undecaprenyl-diphospho-N-acetylmuramoyl-L-alanyl-D-glutamyl-meso-2,6-diaminopimeloyl-D-alanyl-D-alanine => Undecaprenyl-diphospho-N-acetylmuramoyl-(N-acetylglucosamine)-L-alanyl-D-glutamyl-meso-2,6-diaminopimeloyl-D-alanyl-D-alanine. Undecaprenyl-diphospho-N-acetylmuramoyl-L-alanyl-D-glutamyl-meso-2,6-diaminopimeloyl-D-alanyl-D-alanine + UDP-N-acetyl-alpha-D-glucosamine <=> Undecaprenyl-diphospho-N-acetylmuramoyl-(N-acetylglucosamine)-L-alanyl-D-glutamyl-meso-2,6-diaminopimeloyl-D-alanyl-D-alanine + UDP (R05032, EC 2.4.1.227). Catalysed by UDP-N-acetylglucosamine--N-acetylmuramyl-(pentapeptide) pyrophosphoryl-undecaprenol N-acetylglucosamine transferase: murG.
* UDP-N-acetyl-3-(1-carboxyvinyl)-D-glucosamine => UDP-N-acetylmuramate. UDP-N-acetylmuramate + NADP+ <=> UDP-N-acetyl-3-(1-carboxyvinyl)-D-glucosamine + NADPH + H+ (R03192, EC 1.3.1.98). Catalysed by UDP-N-acetylmuramate dehydrogenase: murB.
* D-Alanine <=> D-Alanyl-D-alanine. ATP + 2 D-Alanine <=> ADP + Orthophosphate + D-Alanyl-D-alanine (R01150, EC 6.3.2.4). Catalysed by D-alanine-D-alanine ligase: J3359_05905.
* trans,trans-Farnesyl diphosphate => di-trans,poly-cis-Undecaprenyl diphosphate. trans,trans-Farnesyl diphosphate + 8 Isopentenyl diphosphate <=> di-trans,poly-cis-Undecaprenyl diphosphate + 8 Diphosphate (R06447, EC 2.5.1.31). Catalysed by undecaprenyl diphosphate synthase: J3359_15830.
* di-trans,poly-cis-Undecaprenyl diphosphate => di-trans,poly-cis-Undecaprenyl phosphate. di-trans,poly-cis-Undecaprenyl diphosphate + H2O <=> di-trans,poly-cis-Undecaprenyl phosphate + Orthophosphate (R05627, EC 3.6.1.27). Catalysed by undecaprenyl-diphosphatase: J3359_07485; undecaprenyl-diphosphatase: J3359_05195.

Other genes on the map
* J3359_15200: transpeptidase family protein [K03587; EC 3.4.16.4]
* J3359_15220: FtsW\/RodA\/SpoVE family cell cycle protein [K03588; EC 2.4.99.28]
* J3359_08605: transglycosylase domain-containing protein [K05366; EC 2.4.99.28, 3.4.16.4]
* pbpC (J3359_08710): penicillin-binding protein 1C [K05367; EC 2.4.99.28]
* mrdA (J3359_12945): penicillin-binding protein 2 [K05515; EC 3.4.16.4]
* J3359_12950: rod shape-determining protein RodA [K05837; EC 2.4.99.28]

The pathway described above: Peptidoglycan biosynthesis - Polaribacter cellanae
KEGG pathway pcea00550
Class: Metabolism > Glycan biosynthesis and metabolism
